# Cell cycle organisation > cytokinesis > phragmoplast microtubule organization > protein kinase (RUK)

Organism: Sequoiadendron giganteum
Source: MapMan bin assignment (PLAZA 5.0)

Genes assigned to this bin (1):
- SEGI_19119

Identifier: 13.4.3.3
Parent bin: Cell cycle organisation > cytokinesis > phragmoplast microtubule organization
